One subsystem of 1307443.5 (emmamglass/PATHGENN), a genome-scale metabolic model of Fusobacterium hwasookii ChDC F206: 10 reactions and 6 genes.
The model file names no subsystems; reactions are grouped by the subsystem or pathway that their identifiers have in BiGG, VMH, KEGG or MetaCyc, so a group may be only a fragment of its pathway.
Gene identifiers with a prefix, such as psyt:DSAG12_01122, appear to be sequence matches in KEGG and can belong to other species.

1. Isovaleryl-Coa Dehydrogenase, EC 1.3.8.4, 1.3.99.10, 1.3.99.3
   Isovaleryl-CoA + FAD ⇌ Dimethylacryloyl-CoA + FADH2  (cytosol)
   Genes: psyt:DSAG12_01122

2. Valine Transaminase, EC 2.6.1.42, 2.6.1.6
   L-Valine + 2-Oxoglutarate ⇌ L-Glutamate + 3-Methyl-2-oxobutanoate  (cytosol)
   Genes: fhw:RN87_09830

3. Isoleucine Transaminase, EC 2.6.1.42
   L-Isoleucine + 2-Oxoglutarate ⇌ L-Glutamate + 3MOP  (cytosol)
   Genes: fhw:RN87_09830

4. BRANCHED-CHAINAMINOTRANSFERLEU-RXN, EC 2.6.1.42, 2.6.1.6, 2.6.1.67
   L-Leucine + 2-Oxoglutarate ⇌ L-Glutamate + 4MOP  (cytosol)
   Genes: fhw:RN87_09830

5. 3-methyl-2-oxobutanoate dehydrogenase, 4-Methyl-2-oxopentanoate transforming, EC 1.2.4.4
   4MOP + TPP + H+ ⇌ 3-Methyl-1-hydroxybutyl-TPP + CO2  (cytosol)
   Genes: stq:Spith_2022 or sta:STHERM_c19760

6. 3-methyl-2-oxobutanoate dehydrogenase, 3-Methyl-2-oxopentanoate transforming, EC 1.2.4.4
   TPP + H+ + 3MOP ⇌ 2-Methyl-1-hydroxybutyl-TPP + CO2  (cytosol)
   Genes: stq:Spith_2022 or sta:STHERM_c19760

7. 3-methyl-2-oxobutanoate dehydrogenase, EC 1.2.4.4
   TPP + H+ + 3-Methyl-2-oxobutanoate ⇌ CO2 + 2-Methyl-1-hydroxypropyl-TPP  (cytosol)
   Genes: stq:Spith_2022 or sta:STHERM_c19760

8. 3-methyl-2-oxobutanoate dehydrogenase, 2-Methyl-1-hydroxypropyl-ThPP transforming, EC 1.2.4.4
   2-Methyl-1-hydroxypropyl-TPP + Lipoamide ⇌ TPP + S-(2-Methylpropionyl)-dihydrolipoamide  (cytosol)
   Genes: stq:Spith_2022 or sta:STHERM_c19760

9. (S)-Methylmalonate semialdehyde:NAD+ oxidoreductase, EC 1.2.1.3
   3-Oxo-2-methylpropanoate + H2O + NAD ⇌ Methylmalonate + NADH + 2 H+  (cytosol)
   Genes: fhw:RN87_05310

10. Methylmalonyl-Coa Epimerase, EC 5.1.99.1
   L-methylmalonyl-CoA ⇌ D-methylmalonyl-CoA  (cytosol)
   Genes: vil:CFK37_07065

Genes: stq:Spith_2022, sta:STHERM_c19760, psyt:DSAG12_01122, fhw:RN87_09830, fhw:RN87_05310, vil:CFK37_07065

Subsystem: Valine, leucine and isoleucine degradation